L-proline degradation into L-glutamate in Pseudomonas graminis

Class: Amino-acid degradation. Proteins placed by automatic annotation (unreviewed entries).

Sub-pathway: L-glutamate from L-proline
Step 2 of 2: L-glutamate gamma-semialdehyde dehydrogenase (EC 1.2.1.88); proline dehydrogenase (EC 1.5.5.2). Genes: FX982_01938 (A0A6M8MLJ5)
  L-glutamate 5-semialdehyde + NAD(+) + H2O = L-glutamate + NADH + 2 H(+) [RHEA:30235]
  L-proline + a quinone = (S)-1-pyrroline-5-carboxylate + a quinol + H(+) [RHEA:23784]
